Organism: Homo sapiens
Evidence: text mining, prediction, high-throughput screens or automatic expansion of pathway diagrams; not curated as such by hand

Text-mined or predicted regulation:
- [this gene product] ([this gene product]) induces transcription of [this gene product] [ExTRI; PMID 15383550, 19497851, 9819228]
- DLX2 (Homeobox protein DLX-2) induces transcription of [this gene product] [GEREDB; PMID 11782417, 14769946]
- DLX6 (Homeobox protein DLX-6) induces transcription of [this gene product] [ExTRI; PMID 18326838, 20702565]
- DLX1 (Homeobox protein DLX-1) represses transcription of [this gene product] [GEREDB; PMID 14769946]
- E2F4 (Transcription factor E2F4) regulates transcription of [this gene product] [HTRIdb, PAZAR, DoRothEA confidence D; PMID 17531812]
- ELF4 (ETS-related transcription factor Elf-4) represses transcription of [this gene product] [GEREDB; PMID 17167770]
- GLI2 (Transcription activator GLI2) represses transcription of [this gene product] [TFactS, DoRothEA confidence D; PMID 14691458]
- MSX2 (Homeobox protein MSX-2) represses transcription of [this gene product] [GEREDB; PMID 15383550]
- TP63 (Tumor protein 63) induces transcription of [this gene product] [ExTRI; PMID 18326838]
- Transcription factors without a cited paper, each regulates transcription of [this gene product]: CEBPA, CTCF, EGR1, ETS1, FOXA1, GATA3, HNF4A, MITF, PRDM14, SPI1, STAT1, TFAP2C [PAZAR, DoRothEA confidence D]; CTBP2, SUZ12, TCF12 [ENCODE-proximal]

Target: DLX5
Identifier: P56178
Protein name: Homeobox protein DLX-5